AMP biosynthesis via de novo pathway in Erysipelothrix larvae

Class: Purine metabolism. Proteins placed by automatic annotation (unreviewed entries).

Sub-pathway: AMP from IMP
Step 1 of 2: adenylosuccinate synthase (EC 6.3.4.4). Genes: purA (AOC36_09825, A0A0X8H1F7)
  IMP + L-aspartate + GTP = N(6)-(1,2-dicarboxyethyl)-AMP + GDP + phosphate + 2 H(+) [RHEA:15753]
Step 2 of 2: adenylosuccinate lyase (EC 4.3.2.2). Genes: AOC36_10215 (A0A0X8H1E6)
  N(6)-(1,2-dicarboxyethyl)-AMP = fumarate + AMP [RHEA:16853]
  (2S)-2-[5-amino-1-(5-phospho-beta-D-ribosyl)imidazole-4-carboxamido]succinate = 5-amino-1-(5-phospho-beta-D-ribosyl)imidazole-4-carboxamide + fumarate [RHEA:23920]
